One subsystem of AGORA2 Actinomyces viscosus C505, a genome-scale metabolic model of Actinomyces viscosus C505, version 2.01: 28 reactions and 17 genes.

1. 3-methylbutanoyl-CoA:enzyme N6-(dihydrolipoyl)lysine, EC 2.3.1.168
   dihydrolipoamide + Isovaleryl-CoA <=> S-(2-Methylbutanoyl)-dihydrolipoamide + Coenzyme A  (cytosol)
   Genes: g.2332.peg.95 or g.2332.peg.208

2. (S)-2-methylbutanoyl-CoA:enzyme N6-(dihydrolipoyl)lysine S-(2-methylbutanoyl)transferase, EC 2.3.1.168
   2-methylbutanoyl-CoA(4-) + dihydrolipoamide <=> S-(2-Methylbutanoyl)-dihydrolipoamide + Coenzyme A  (cytosol)
   Genes: g.2332.peg.208 or g.2332.peg.95

3. dihydroxy-acid dehydratase (2,3-dihydroxy-3-methylbutanoate), EC 4.2.1.9
   (R)-2,3-Dihydroxy-3-methylbutanoate => 3-methyl-2-oxobutanoate + Water  (cytosol)
   Genes: 562973.4.698.peg

4. 3-methyl-2-oxobutanoate synthase, EC 2.3.3.13, 4.1.3.12
   3-Carboxy-3-hydroxy-4-methylpentanoate + Coenzyme A + proton <=> 3-methyl-2-oxobutanoate + Acetyl-CoA + Water  (cytosol)
   Genes: 562973.4.1912.peg

5. Valine Transaminase, EC 2.6.1.42, 2.6.1.6
   2-Oxoglutarate + L-valine <=> 3-methyl-2-oxobutanoate + L-glutamate  (cytosol)
   Genes: 562973.4.2151_18.peg

6. Isoleucine Transaminase, EC 2.6.1.42
   2-Oxoglutarate + L-isoleucine <=> 3-methyl-2-oxopentanoate + L-glutamate  (cytosol)
   Genes: 562973.4.2151_18.peg

7. 2-oxoisovalerate dehydrogenase (acylating; 3-methyl-2-oxopentanoate), EC 1.2.1.25
   3-methyl-2-oxopentanoate + Coenzyme A + Nicotinamide adenine dinucleotide => 2-methylbutanoyl-CoA(4-) + Carbon dioxide + Nicotinamide adenine dinucleotide - reduced  (cytosol)

8. Leucine Transaminase, EC 2.6.1.42, 2.6.1.6, 2.6.1.67
   2-Oxoglutarate + L-leucine <=> 4-methyl-2-oxopentanoate + L-glutamate  (cytosol)
   Genes: 562973.4.2151_18.peg

9. 2-methylpropanoyl-coa[c]:enzyme N6-(dihydrolipoyl)lysine, EC 2.3.1.168
   dihydrolipoamide + isobutyryl-CoA(4-) <=> S-(2-Methylpropanoyl)-dihydrolipoamide + Coenzyme A  (cytosol)
   Genes: g.2332.peg.208 or g.2332.peg.95

10. 3 hydroxyisobutyrate dehydrogenase, EC 1.1.1.31
   3-hydroxy-2-methylpropanoate + Nicotinamide adenine dinucleotide => 2-methyl-3-oxopropanoate + proton + Nicotinamide adenine dinucleotide - reduced  (cytosol)
   Genes: g.2332.peg.167 or g.2332.peg.167

11. methylmalonate-semialdehyde dehydrogenase, EC 1.2.1.27
   2-methyl-3-oxopropanoate + Coenzyme A + Nicotinamide adenine dinucleotide => Carbon dioxide + Nicotinamide adenine dinucleotide - reduced + Propanoyl-CoA  (cytosol)
   Genes: g.2332.peg.1142

12. (2R,3S)-3-methylmalate:NAD+ oxidoreductase
   D-erythro-3-Methylmalate + Nicotinamide adenine dinucleotide => 2-Oxobutanoate + Carbon dioxide + Nicotinamide adenine dinucleotide - reduced  (cytosol)
   Genes: 562973.4.2155.peg

13. (S)-2-Aceto-2-hydroxybutanoate pyruvate-lyase (carboxylating), EC 2.2.1.6
   2-Oxobutanoate + Hydroxy ethyl Thiamin diphosphate <=> (S)-2-Aceto-2-hydroxybutanoate + Thiamine diphosphate  (cytosol)
   Genes: 562973.4.2159_7.peg or 562973.4.2160_6.peg

14. (S)-2-Aceto-2-hydroxybutanoate isomerase, EC 1.1.1.86, 5.4.99.3
   (S)-2-Aceto-2-hydroxybutanoate <=> (R)-3-Hydroxy-3-methyl-2-oxopentanoate  (cytosol)
   Genes: g.2332.peg.1682 or g.2332.peg.1682

15. (R)-2,3-Dihydroxy-3-methylpentanoate:NADP+ oxidoreductase, EC 1.1.1.86
   (R)-2,3-Dihydroxy-3-methylpentanoate + Nicotinamide adenine dinucleotide phosphate <=> (R)-3-Hydroxy-3-methyl-2-oxopentanoate + proton + Nicotinamide adenine dinucleotide phosphate - reduced  (cytosol)
   Genes: g.2332.peg.1682 or g.2332.peg.1682

16. ketol-acid reductoisomerase (2-Acetolactate), EC 1.1.1.86
   (S)-2-Aceto-2-hydroxybutanoate + proton + Nicotinamide adenine dinucleotide phosphate - reduced <=> (R)-2,3-Dihydroxy-3-methylpentanoate + Nicotinamide adenine dinucleotide phosphate  (cytosol)
   Genes: 562973.4.2158.peg

17. Dihydroxy-acid dehydratase (2,3-dihydroxy-3-methylpentanoate), EC 4.2.1.9
   (R)-2,3-Dihydroxy-3-methylpentanoate => 3-methyl-2-oxopentanoate + Water  (cytosol)
   Genes: 562973.4.698.peg

18. pyruvatethiamin diphosphate acetaldehydetransferase, EC 2.2.1.6
   proton + Pyruvate + Thiamine diphosphate => Carbon dioxide + Hydroxy ethyl Thiamin diphosphate  (cytosol)
   Genes: 562973.4.peg.2159 or 562973.4.peg.2160

19. 2-Acetolactate pyruvate-lyase (carboxylating), EC 2.2.1.6
   (S)-2-Acetolactate + Thiamine diphosphate <=> Hydroxy ethyl Thiamin diphosphate + Pyruvate  (cytosol)
   Genes: 562973.4.2159_7.peg or 562973.4.2160_6.peg

20. Lipoamide synthase, EC 1.2.4.1
   S-Acetyldihydrolipoamide + Thiamine diphosphate => Hydroxy ethyl Thiamin diphosphate + lipoamide  (cytosol)
   Genes: g.2332.peg.859

21. 3-isopropylmalate dehydrogenase (EC 1.1.1.85)
   3-Carboxy-2-hydroxy-4-methylpentanoate + Nicotinamide adenine dinucleotide <=> 3-Carboxy-4-methyl-2-oxopentanoate + proton + Nicotinamide adenine dinucleotide - reduced  (cytosol)
   Genes: 562973.4.2155.peg

22. 2-Oxo-4-methyl-3-carboxypentanoate decarboxylation, EC 1.1.1.85
   3-Carboxy-4-methyl-2-oxopentanoate + proton => 4-methyl-2-oxopentanoate + Carbon dioxide  (cytosol)

23. 3-isopropylmalate dehydratase, EC 4.2.1.33
   3-Carboxy-2-hydroxy-4-methylpentanoate <=> 2-Isopropylmaleate + Water  (cytosol)
   Genes: 562973.4.2026_16.peg or 562973.4.2027_15.peg

24. 2-isopropylmalate hydratase, EC 4.2.1.33
   2-Isopropylmaleate + Water <=> 3-Carboxy-3-hydroxy-4-methylpentanoate  (cytosol)
   Genes: 562973.4.2026_16.peg or 562973.4.2027_15.peg

25. ketol-acid reductoisomerase (2,3-dihydroxy-3-methylbutanoate), EC 1.1.1.86
   (R)-2,3-Dihydroxy-3-methylbutanoate + Nicotinamide adenine dinucleotide phosphate <=> (S)-2-Acetolactate + proton + Nicotinamide adenine dinucleotide phosphate - reduced  (cytosol)
   Genes: 562973.4.2158.peg

26. (S)-2-Acetolactate isomerase, EC 5.4.99.3, 1.1.1.86
   (S)-2-Acetolactate <=> 2-Oxo-3-hydroxyisovalerate  (cytosol)
   Genes: 562973.4.2158.peg

27. ketol-acid reductoisomerase (2,3-dihydroxy-3-methylbutanoate), EC 1.1.1.86
   (R)-2,3-Dihydroxy-3-methylbutanoate + Nicotinamide adenine dinucleotide phosphate <=> 2-Oxo-3-hydroxyisovalerate + proton + Nicotinamide adenine dinucleotide phosphate - reduced  (cytosol)
   Genes: 562973.4.2158.peg

28. methylmalonate-semialdehyde dehydrogenase (malonic semialdehyde), EC 1.2.1.27
   Coenzyme A + 3-oxopropanoate + Nicotinamide adenine dinucleotide => Acetyl-CoA + Carbon dioxide + Nicotinamide adenine dinucleotide - reduced  (cytosol)
   Genes: g.2332.peg.1142

Subsystem: Valine, leucine, and isoleucine metabolism